A KEGG organism pathway
Organism: Bacterium AB1 (Prokaryotes > Bacteria > unclassified Bacteria)
Projected from a reference pathway through KEGG orthologs, so not all of it need apply to this organism.
Only part of this genome's gene assignments is listed here.

[Genes]
- dnaK (AB837_00232): molecular chaperone DnaK [K04043]
- groL1 (AB837_00176): chaperonin GroEL [K04077; EC 5.6.1.7]
- rnjA (AB837_00123): ribonuclease J [K12574; EC 3.1.-.-]

Name of this pathway: RNA degradation - Bacterium AB1
KEGG pathway baab03018
Class: Genetic Information Processing > Folding, sorting and degradation
